Sphingolipid metabolism

Organism: Echinochloa crus-galli
Source: Plant Reactome R-ECG-1119325; GO: sphingolipid metabolic process (GO:0006665)

Inferred computationally, by protein orthology, from the curated rice pathway; names of forms and residue numbers follow that pathway's proteins.

Part of: Fatty acid and lipid metabolism

Steps, following the curated links (steps without a link are placed after those that make their inputs):

(1) Formation of 3-ketosphinganine
Equation: L-Ser [cytosol] + PALM-CoA [cytosol] -> 3-ketosphinganine [endoplasmic reticulum membrane] + CO2 [cytosol] + CoA-SH [cytosol]
Catalysed by: Homologues of SPT [endoplasmic reticulum membrane], serine C-palmitoyltransferase activity (EC 2.3.1.50)
Where:
  L-Ser = L-serine zwitterion
  PALM-CoA = palmitoyl-CoA(4-)
  3-ketosphinganine = 3-dehydrosphinganine
  CoA-SH = coenzyme A(4-)
  Homologues of SPT = any of scaffold396.10, scaffold149.49, scaffold7.223

(2) Formation of sphinganine
Equation: 3-ketosphinganine [endoplasmic reticulum membrane] + NADPH [cytosol] -> SPA [endoplasmic reticulum membrane] + NADP+ [cytosol]
Catalysed by: Homologues of KDSR [endoplasmic reticulum membrane], 3-dehydrosphinganine reductase activity (EC 1.1.1.102)
Where:
  SPA = sphinganine
  Homologues of KDSR = any of scaffold279.128, scaffold279.127, scaffold122.102, scaffold2.989, scaffold2.990

(3) Formation of SPAP
Equation: SPA [endoplasmic reticulum membrane] + ATP [cytosol] -> ADP [cytosol] + SPAP [cytosol]
Catalysed by: Homologues of SphK [cytosol], sphingosine kinase activity (EC 2.7.1.91)
Where:
  SPAP = sphinganine 1-phosphate(1-)
  Homologues of SphK = any of scaffold46.507, scaffold48.42, scaffold110.237
Leads to: step 4

(4) Formation of phosphoethanolamine
Equation: SPAP -> HXAL + PETA
Takes place in: cytosol
Catalysed by: Homologues of SGPL1 [endoplasmic reticulum membrane], sphinganine-1-phosphate aldolase activity (EC 4.1.2.27)
Where:
  HXAL = hexadecanal
  PETA = O-phosphoethanolamine
  Homologues of SGPL1 = any of scaffold111.423, scaffold47.314, scaffold109.104

(5) Formation of dihydroceramide
Equation: SPA [endoplasmic reticulum membrane] + LCFA-CoA [cytosol] -> DHCE [endoplasmic reticulum membrane] + CoA-SH [cytosol]
Catalysed by: Homologues of SAT [endoplasmic reticulum membrane], sphingosine N-acyltransferase activity (EC 2.3.1.24)
Where:
  LCFA-CoA = long-chain fatty acyl-CoA
  DHCE = dihydroceramide
  Homologues of SAT = any of scaffold231.153, scaffold140.242, scaffold40.196
Leads to: step 8, step 7, step 6

(6) Formation of ceramide 1-phosphate
Equation: CERA [endoplasmic reticulum membrane] + ATP [cytosol] -> ADP [cytosol] + C1P [endoplasmic reticulum membrane]
Catalysed by: Homologues of CERK [cytosol], ceramide kinase activity (EC 2.7.1.138)
Where:
  CERA = N-acylsphingoid
  C1P = N-acylsphingosine 1-phosphate
  Homologues of CERK = any of scaffold787.2, scaffold539.2, scaffold108.223, scaffold261.195

(7) Formation of phytoceramide
Equation: O2 [cytosol] + DHCE [endoplasmic reticulum membrane] + NADPH [cytosol] -> phytoceramide [endoplasmic reticulum membrane] + H2O + NADP+ [cytosol]
Catalysed by: FAH [endoplasmic reticulum membrane], fatty acid 2-hydroxylase activity
Where:
  FAH = any of Homologues of FAH, scaffold156.97
  Homologues of FAH = any of scaffold2.376, scaffold342.84

(8) Formation of CERA
Equation: DHCE [endoplasmic reticulum membrane] + O2 [cytosol] + NADPH [cytosol] -> CERA [endoplasmic reticulum membrane] + H2O + NADP+ [cytosol]
Catalysed by: Homologues of DES [endoplasmic reticulum membrane], sphingolipid delta-4 desaturase activity (EC 1.14.19.17)
Where:
  Homologues of DES = any of scaffold309.65, scaffold200.150, scaffold49.619

Genes (27): scaffold108.223, scaffold109.104, scaffold110.237, scaffold111.423, scaffold122.102, scaffold140.242, scaffold149.49, scaffold156.97, scaffold2.376, scaffold2.989, scaffold2.990, scaffold200.150, scaffold231.153, scaffold261.195, scaffold279.127, scaffold279.128, scaffold309.65, scaffold342.84, scaffold396.10, scaffold40.196, scaffold46.507, scaffold47.314, scaffold48.42, scaffold49.619, scaffold539.2, scaffold7.223, scaffold787.2